Sensory perception of taste

Organism: Dictyostelium discoideum
Source: Reactome R-DDI-9717189; GO: sensory perception of taste (GO:0050909)

Inferred computationally, by protein orthology, from the curated human pathway; names of forms and residue numbers follow that pathway's proteins.

Evidence (PubMed): 28655883, 32936320, 24607224, 32185015, 20107438

Parent pathway: Sensory Perception
Contains the pathways:
- Sensory perception of sweet, bitter, and umami (glutamate) taste

Genes (sub-pathways included) (1): iplA